Histidine biosynthesis in Musicola paradisiaca Ech703

Genome GCF_000023545.1 (Gammaproteobacteria); 11 of 11 orthologous groups present.

- PrsA, Phosphoribosylpyrophosphate synthetase (COG0462; EC 2.7.6.1): DD703_RS09250 (WP_012765462.1, 315 aa)
- HisG, ATP phosphoribosyltransferase (COG0040; EC 2.4.2.17): DD703_RS11105 (WP_015853923.1, 299 aa)
- HisI2, Phosphoribosyl-ATP pyrophosphohydrolase (COG0140; EC 3.6.1.31): DD703_RS11140 (WP_015853930.1, 204 aa)
- HisI1, Phosphoribosyl-AMP cyclohydrolase (COG0139; EC 3.5.4.19): DD703_RS11140 (WP_015853930.1, 204 aa)
- HisA, Phosphoribosylformimino-5-aminoimidazole carboxamide ribonucleotide (ProFAR) isomerase (COG0106; EC 5.3.1.16): DD703_RS11130 (WP_015853928.1, 245 aa)
- HisF, Imidazole glycerol-phosphate, synthase subunit (COG0107; EC 4.3.2.10): DD703_RS11135 (WP_015853929.1, 258 aa)
- HisH, Imidazole glycerol-phosphate synthase, glutamine amidotransferase subunit (COG0118; EC 4.3.2.10): DD703_RS11125 (WP_015853927.1, 196 aa)
- HisB2, Imidazole glycerol-phosphate dehydratase (COG0131; EC 4.2.1.19): DD703_RS11120 (WP_015853926.1, 355 aa)
- HisB1/GmhB, Histidinol phosphatase, HAD superfamily (COG0241; EC 3.1.3.15): DD703_RS04395 (WP_012764507.1, 188 aa), DD703_RS11120 (WP_015853926.1, 355 aa)
- HIS2, Histidinol phosphatase, PHP family (COG1387; EC 3.1.3.15): DD703_RS10895 (WP_015853881.1, 245 aa)
- HisD, Histidinol dehydrogenase (COG0141; EC 1.1.1.23): DD703_RS11110 (WP_015853924.1, 436 aa)
